One subsystem of Leucobacter sp. isolate H4 (Dengtongchu/Genome-metabolic-model), a genome-scale metabolic model of Leucobacter sp.: 24 reactions and 25 genes.
The model file names no subsystems; reactions are grouped by the subsystem or pathway that their identifiers have in BiGG, VMH, KEGG or MetaCyc, so a group may be only a fragment of its pathway.

1. GABA transport via ABC system  periplasm
   4-Aminobutanoate [periplasm] + ATP [cytosol] + H2O [cytosol] → 4-Aminobutanoate [cytosol] + ADP [cytosol] + H+ [cytosol] + Phosphate [cytosol]
   Genes: XPP27266_1 and XPP27267_1 and XPP27268_1 and XPP27269_1

2. D amino valeric acid transport via ABC system  periplasm
   5-Aminopentanoate [periplasm] + ATP [cytosol] + H2O [cytosol] → 5-Aminopentanoate [cytosol] + ADP [cytosol] + H+ [cytosol] + Phosphate [cytosol]
   Genes: XPP26240_1 and XPP26814_1 and XPP26815_1 and XPP27127_1 and XPP27281_1

3. L Alaninylglutamate  LalaLglu  transport via ABC system  periplasm
   L-alanine-L-glutamate [periplasm] + ATP [cytosol] + H2O [cytosol] → L-alanine-L-glutamate [cytosol] + ADP [cytosol] + H+ [cytosol] + Phosphate [cytosol]
   Genes: (XPP25893_1 and XPP26266_1 and XPP27069_1 and XPP27657_1) or (XPP25893_1 and XPP26266_1 and XPP27069_1 and XPP27655_1 and XPP27657_1)

4. L Alaninylhistidine  Ala His  transport via ABC system  periplasm
   L alaninylhistidine [periplasm] + ATP [cytosol] + H2O [cytosol] → ADP [cytosol] + L alaninylhistidine [cytosol] + H+ [cytosol] + Phosphate [cytosol]
   Genes: (XPP25893_1 and XPP26266_1 and XPP27069_1 and XPP27657_1) or (XPP25893_1 and XPP26266_1 and XPP27069_1 and XPP27655_1 and XPP27657_1)

5. L Alaninylleucine  Ala Leu  transport via ABC system  periplasm
   L alaninylleucine [periplasm] + ATP [cytosol] + H2O [cytosol] → ADP [cytosol] + L alaninylleucine [cytosol] + H+ [cytosol] + Phosphate [cytosol]
   Genes: (XPP25893_1 and XPP26266_1 and XPP27069_1 and XPP27657_1) or (XPP25893_1 and XPP26266_1 and XPP27069_1 and XPP27655_1 and XPP27657_1)

6. L Alaninylthreonine  Ala thr  transport via ABC system  periplasm
   L alaninylthreonine [periplasm] + ATP [cytosol] + H2O [cytosol] → ADP [cytosol] + L alaninylthreonine [cytosol] + H+ [cytosol] + Phosphate [cytosol]
   Genes: (XPP25893_1 and XPP26266_1 and XPP27069_1 and XPP27657_1) or (XPP25893_1 and XPP26266_1 and XPP27069_1 and XPP27655_1 and XPP27657_1)

7. L Alaninyltryptophan  Ala Trp  transport via ABC system  periplasm
   L alaninyltryptophan [periplasm] + ATP [cytosol] + H2O [cytosol] → ADP [cytosol] + L alaninyltryptophan [cytosol] + H+ [cytosol] + Phosphate [cytosol]
   Genes: (XPP25893_1 and XPP26266_1 and XPP27069_1 and XPP27657_1) or (XPP25893_1 and XPP26266_1 and XPP27069_1 and XPP27655_1 and XPP27657_1)

8. D lysine transport via ABC system  periplasm
   ATP [cytosol] + H2O [cytosol] + D-Lysine [periplasm] → ADP [cytosol] + H+ [cytosol] + D-Lysine [cytosol] + Phosphate [cytosol]
   Genes: XPP26945_1 or XPP27310_1

9. Dimethyl sulfone transport via ABC system  periplasm
   ATP [cytosol] + Dimethyl sulfone [periplasm] + H2O [cytosol] → ADP [cytosol] + Dimethyl sulfone [cytosol] + H+ [cytosol] + Phosphate [cytosol]
   Genes: XPP27323_1 or (XPP25853_1 and XPP26930_1 and XPP26931_1)

10. D Ornithine transport via ABC system  periplasm
   ATP [cytosol] + H2O [cytosol] + D-Ornithine [periplasm] → ADP [cytosol] + H+ [cytosol] + D-Ornithine [cytosol] + Phosphate [cytosol]
   Genes: XPP26945_1

11. L Glycinylglutamine  Gly Gln  transport via ABC system  periplasm
   ATP [cytosol] + L glycinylglutamine [periplasm] + H2O [cytosol] → ADP [cytosol] + L glycinylglutamine [cytosol] + H+ [cytosol] + Phosphate [cytosol]
   Genes: (XPP25893_1 and XPP26266_1 and XPP27069_1 and XPP27657_1) or (XPP25893_1 and XPP26266_1 and XPP27069_1 and XPP27655_1 and XPP27657_1)

12. L Glycinylglutamate  Gly Glu  transport via ABC system  periplasm
   ATP [cytosol] + L glycinylglutamate [periplasm] + H2O [cytosol] → ADP [cytosol] + L glycinylglutamate [cytosol] + H+ [cytosol] + Phosphate [cytosol]
   Genes: (XPP25893_1 and XPP26266_1 and XPP27069_1 and XPP27657_1) or (XPP25893_1 and XPP26266_1 and XPP27069_1 and XPP27655_1 and XPP27657_1)

13. L Glycinilglycine  Gly Gly  transport via ABC system  periplasm
   ATP [cytosol] + Glycylglycine [periplasm] + H2O [cytosol] → ADP [cytosol] + Glycylglycine [cytosol] + H+ [cytosol] + Phosphate [cytosol]
   Genes: (XPP25893_1 and XPP26266_1 and XPP27069_1 and XPP27657_1) or (XPP25893_1 and XPP26266_1 and XPP27069_1 and XPP27655_1 and XPP27657_1)

14. L Glycinylmethionine  Gly Met  transport via ABC system  periplasm
   ATP [cytosol] + L Glycinylmethionine [periplasm] + H2O [cytosol] → ADP [cytosol] + L Glycinylmethionine [cytosol] + H+ [cytosol] + Phosphate [cytosol]
   Genes: (XPP25893_1 and XPP26266_1 and XPP27069_1 and XPP27657_1) or (XPP25893_1 and XPP26266_1 and XPP27069_1 and XPP27655_1 and XPP27657_1)

15. L Glycinilphenylalanin  Gly Phe  transport via ABC system  periplasm
   ATP [cytosol] + Glycylphenylalanine [periplasm] + H2O [cytosol] → ADP [cytosol] + Glycylphenylalanine [cytosol] + H+ [cytosol] + Phosphate [cytosol]
   Genes: (XPP25893_1 and XPP26266_1 and XPP27069_1 and XPP27657_1) or (XPP25893_1 and XPP26266_1 and XPP27069_1 and XPP27655_1 and XPP27657_1)

16. L Glycinylserine  Gly Ser  transport via ABC system  periplasm
   ATP [cytosol] + L glycinylserine [periplasm] + H2O [cytosol] → ADP [cytosol] + L glycinylserine [cytosol] + H+ [cytosol] + Phosphate [cytosol]
   Genes: (XPP25893_1 and XPP26266_1 and XPP27069_1 and XPP27657_1) or (XPP25893_1 and XPP26266_1 and XPP27069_1 and XPP27655_1 and XPP27657_1)

17. L Histidinylglycine  His Gly  transport via ABC system  periplasm
   ATP [cytosol] + H2O [cytosol] + L histidinylglycine [periplasm] → ADP [cytosol] + H+ [cytosol] + L histidinylglycine [cytosol] + Phosphate [cytosol]
   Genes: (XPP25893_1 and XPP26266_1 and XPP27069_1 and XPP27657_1) or (XPP25893_1 and XPP26266_1 and XPP27069_1 and XPP27655_1 and XPP27657_1)

18. L Histidinylhistidine  His His  transport via ABC system  periplasm
   ATP [cytosol] + H2O [cytosol] + L histidinylhistidine [periplasm] → ADP [cytosol] + H+ [cytosol] + L histidinylhistidine [cytosol] + Phosphate [cytosol]
   Genes: (XPP25893_1 and XPP26266_1 and XPP27069_1 and XPP27657_1) or (XPP25893_1 and XPP26266_1 and XPP27069_1 and XPP27655_1 and XPP27657_1)

19. L leucylleucine  leuleu  transport via ABC system  periplasm
   ATP [cytosol] + H2O [cytosol] + Leucylleucine [periplasm] → ADP [cytosol] + H+ [cytosol] + Leucylleucine [cytosol] + Phosphate [cytosol]
   Genes: (XPP25893_1 and XPP26266_1 and XPP27069_1 and XPP27657_1) or (XPP25893_1 and XPP26266_1 and XPP27069_1 and XPP27655_1 and XPP27657_1)

20. Phenylacetaldehyde transport via ABC system  periplasm
   ATP [cytosol] + H2O [cytosol] + Phenylacetaldehyde [periplasm] → ADP [cytosol] + H+ [cytosol] + Phenylacetaldehyde [cytosol] + Phosphate [cytosol]
   Genes: XPP26790_1

21. Phenyl ethylamine transport via ABC system  periplasm
   ATP [cytosol] + H2O [cytosol] + Phenethylamine [periplasm] → ADP [cytosol] + H+ [cytosol] + Phenethylamine [cytosol] + Phosphate [cytosol]
   Genes: XPP26790_1

22. Phosphate transport via ABC system  uptake  periplasm
   ATP [cytosol] + H2O [cytosol] + Diphosphate [periplasm] → ADP [cytosol] + H+ [cytosol] + Phosphate [cytosol] + Diphosphate [cytosol]
   Genes: XPP27948_1

23. Urea transport via ABC system (periplasm)
   ATP [cytosol] + H2O [cytosol] + Urea [periplasm] → ADP [cytosol] + H+ [cytosol] + Phosphate [cytosol] + Urea [cytosol]
   Genes: XPP27259_1 or (XPP26415_1 and XPP27128_1)

24. Pentanesulfonate transport via ABC system  periplasm
   ATP [cytosol] + H2O [cytosol] + Pentanesulfonate [periplasm] → ADP [cytosol] + H+ [cytosol] + Pentanesulfonate [cytosol] + Phosphate [cytosol]
   Genes: XPP27323_1 or (XPP25853_1 and XPP26930_1 and XPP26931_1)

Genes: XPP27266_1, XPP27267_1, XPP27268_1, XPP27269_1, XPP26240_1, XPP26814_1, XPP26815_1, XPP27127_1, XPP27281_1, XPP25893_1, XPP26266_1, XPP27069_1, XPP27657_1, XPP27655_1, XPP26945_1, XPP27310_1, XPP27323_1, XPP25853_1, XPP26930_1, XPP26931_1, XPP26790_1, XPP27948_1, XPP27259_1, XPP26415_1, XPP27128_1

Subsystem: Transport, ABC system